Ighv5-4
Organism: Mus musculus (translated from human by orthology)
Evidence: text mining, prediction, high-throughput screens or automatic expansion of pathway diagrams; not curated as such by hand
Identifier: A0A075B5P9

Text-mined or predicted regulation:
Transcription factors without a cited paper, each regulates transcription of Ighv5-4: Ctcf, Egr1, Ets1 [PAZAR, DoRothEA confidence D]